# Glycerophospholipid metabolism - Chryseobacterium taihuense
KEGG pathway ctai00564
Organism: Chryseobacterium taihuense (Prokaryotes > Bacteria > Bacteroidota > Chryseobacterium)
Derived from the reference map by orthology, which does not show that the pathway is active here.
Only part of this genome's gene assignments is listed here.
Class: Metabolism > Lipid metabolism

Phosphatidylethanolamine (PE) biosynthesis, PA => PS => PE (module M00093, complete in this genome):
Step 1: Phosphatidate => CDP-diacylglycerol. CTP + Phosphatidate <=> Diphosphate + CDP-diacylglycerol (R01799, EC 2.7.7.41). Catalysed by phosphatidate cytidylyltransferase: cdsA (NCTC12078_01946).
Step 2: CDP-diacylglycerol => Phosphatidylserine. CDP-diacylglycerol + L-Serine <=> CMP + Phosphatidylserine (R01800, EC 2.7.8.8). Catalysed by CDP-diacylglycerol---serine O-phosphatidyltransferase: NCTC12078_01392.
Step 3: Phosphatidylserine => Phosphatidylethanolamine. Phosphatidylserine <=> Phosphatidylethanolamine + CO2 (R02055, EC 4.1.1.65). Catalysed by phosphatidylserine decarboxylase: NCTC12078_01945.

Further reactions:
* 1,2-Diacyl-sn-glycerol => Phosphatidate. ATP + 1,2-Diacyl-sn-glycerol <=> ADP + Phosphatidate (R02240, EC 2.7.1.107). Catalysed by diacylglycerol kinase (ATP): dgkA (NCTC12078_00093).
* sn-Glycero-3-phosphocholine => sn-Glycerol 3-phosphate + Choline. sn-Glycero-3-phosphocholine + H2O <=> Choline + sn-Glycerol 3-phosphate (R01030, EC 3.1.4.46). Catalysed by glycerophosphoryl diester phosphodiesterase: NCTC12078_00855.
* sn-Glycerol 3-phosphate <=> Glycerone phosphate. sn-Glycerol 3-phosphate + NAD+ <=> Glycerone phosphate + NADH + H+ (R00842, EC 1.1.1.94). Catalysed by glycerol-3-phosphate dehydrogenase (NAD(P)+): gpsA (NCTC12078_03142).
* 1-Acyl-sn-glycerol 3-phosphate => Phosphatidate. Phosphatidate + CoA <=> 1-Acyl-sn-glycerol 3-phosphate + Acyl-CoA (R02241, EC 2.3.1.51). Catalysed by 1-acyl-sn-glycerol-3-phosphate acyltransferase: NCTC12078_01415.
* sn-Glycerol 3-phosphate <=> Glycerone phosphate. sn-Glycerol 3-phosphate + NADP+ <=> Glycerone phosphate + NADPH + H+ (R00844, EC 1.1.1.94). Catalysed by glycerol-3-phosphate dehydrogenase (NAD(P)+): gpsA.
* sn-Glycerol 3-phosphate => CDP-glycerol. CTP + sn-Glycerol 3-phosphate <=> Diphosphate + CDP-glycerol (R00856, EC 2.7.7.39). Catalysed by glycerol-3-phosphate cytidylyltransferase: tagD (NCTC12078_00415).
* sn-Glycero-3-phosphoethanolamine => Ethanolamine + sn-Glycerol 3-phosphate. sn-Glycero-3-phosphoethanolamine + H2O <=> Ethanolamine + sn-Glycerol 3-phosphate (R01470, EC 3.1.4.46). Catalysed by glycerophosphoryl diester phosphodiesterase: NCTC12078_00855.
* CDP-diacylglycerol => Phosphatidylglycerophosphate. CDP-diacylglycerol + sn-Glycerol 3-phosphate <=> CMP + Phosphatidylglycerophosphate (R01801, EC 2.7.8.5). Catalysed by CDP-diacylglycerol---glycerol-3-phosphate 3-phosphatidyltransferase: NCTC12078_02960.
* Phosphatidylglycerophosphate => Phosphatidylglycerol. Phosphatidylglycerophosphate + H2O <=> Phosphatidylglycerol + Orthophosphate (R02029, EC 3.1.3.27). Catalysed by phosphatidylglycerophosphatase C: NCTC12078_02984.

Modules complete in this genome:
* Phosphatidylethanolamine (PE) biosynthesis, PA => PS => PE (M00093)
